One subsystem of Path2Models BMID000000142256, a genome-scale metabolic model of Halovivax ruber (strain DSM 18193 / JCM 13892 / XH-70): 1 reaction and 1 gene.
The model assigns no subsystems; reactions are grouped by the KEGG pathway of their KEGG reaction, so a group may be only a fragment of its pathway. Arrows are two-way because the pipeline did not curate directions.

1. Penicillin amidohydrolase, EC 3.5.1.11
   H2O + penicillin <=> 6-aminopenicillanic acid zwitterion + fatty acid anion  (intracellular)
   Genes: HALRU_RS11405
   KEGG R02170

Subsystem: Penicillin and cephalosporin biosynthesis